# Protein homeostasis > ubiquitin-proteasome system > ubiquitin-fold protein conjugation > ubiquitin conjugation (ubiquitylation) > ubiquitin-ligase E3 activities > RING-domain E3 ligase activities > RING-C2-class E3 ligase

Organism: Pisum sativum
Source: MapMan bin assignment (PLAZA 5.0)

Genes assigned to this bin (2):
- Psat1g078280
- Psat4g055800

Identifier: 19.2.2.1.4.3.1
Parent bin: Protein homeostasis > ubiquitin-proteasome system > ubiquitin-fold protein conjugation > ubiquitin conjugation (ubiquitylation) > ubiquitin-ligase E3 activities > RING-domain E3 ligase activities
